A KEGG organism pathway
Organism: Burkholderia sp. YI23 (Prokaryotes > Bacteria > Betaproteobacteria > Burkholderia)
The steps and any description are KEGG's general ones. This genome's genes are matched to them by orthology.

[Reactions]
* Palmitoyl-CoA => Hexadecanoic acid. Palmitoyl-CoA + H2O <=> CoA + Hexadecanoic acid (R01274, EC 3.1.2.2, 3.1.2.20, 3.1.2.-). Catalysed by acyl-CoA thioesterase I: BYI23_A012200; acyl-CoA thioesterase II: BYI23_D012600; acyl-CoA thioesterase: BYI23_A003140.
* Stearoyl-CoA => Oleoyl-CoA. Stearoyl-CoA + 2 Ferrocytochrome b5 + Oxygen + 2 H+ <=> Oleoyl-CoA + 2 Ferricytochrome b5 + 2 H2O (R02222, EC 1.14.19.1). Catalysed by stearoyl-CoA desaturase (Delta-9 desaturase): BYI23_A005480, BYI23_D016500.
* Palmitoyl-CoA => Palmitoleoyl-CoA. Palmitoyl-CoA + 2 Ferrocytochrome b5 + Oxygen + 2 H+ <=> Palmitoleoyl-CoA + 2 Ferricytochrome b5 + 2 H2O (R12173, EC 1.14.19.1). Catalysed by stearoyl-CoA desaturase (Delta-9 desaturase): BYI23_A005480, BYI23_D016500.

This pathway is Biosynthesis of unsaturated fatty acids - Burkholderia sp. YI23.
KEGG pathway byi01040
Class: Metabolism > Lipid metabolism
